Protein modification > targeting peptide maturation > endomembrane system > SPC endoplasmic signal peptidase complex > catalytic component SEC11
Populus trichocarpa, MapMan bin assignment (PLAZA 5.0)

Identifier: 18.11.1.1.1
Parent bin: Protein modification > targeting peptide maturation > endomembrane system > SPC endoplasmic signal peptidase complex

Genes assigned to this bin (4):
LOC18100756, LOC18107535, LOC7478360, LOC7478113
